AGORA2 Bacillus rubiinfantis mt2: Fatty acid synthesis (part 2 of 2)
Organism: Bacillus rubiinfantis mt2
144 reactions and 40 genes.

77. 14-methyl-3-oxo-pentadecanoyl-ACPNADP+ oxidoreductase, EC 1.1.1.100
   14-methyl-3-oxo-pentadecanoyl-ACP + H+ + NADPH ⇌ 14-methyl-3-hydroxy-pentadecanoyl-ACP + NADP+  (cytosol)
   Genes: BN1069_RS09930 or BN1069_RS14070 or BN1069_RS05105 or BN1069_RS17335 or BN1069_RS15865 or BN1069_RS11245 or BN1069_RS05065 or BN1069_RS15875 or BN1069_RS05060 or BN1069_RS12990 or BN1069_RS03465 or BN1069_RS12850

78. 12-methyl-trans-tridec-2-enoyl-ACPNAD+ oxidoreductase (A-specific), EC 1.3.1.9
   12-methyl-trans-tridec-2-enoyl-ACP + H+ + NADH → 12-methyl-tridecanoyl-ACP + NAD+  (cytosol)
   Genes: BN1069_RS15050

79. enoyl-[acyl-carrier-protein] reductase (NADH) (n-C14:0), EC 1.3.1.9
   H+ + NADH + trans-Tetradec-2-enoyl-[acyl-carrier protein] → Myristoyl-ACP (n-C14:0ACP) + NAD+  (cytosol)
   Genes: BN1069_RS15050

80. 3-oxoacyl-[acyl-carrier-protein] synthase (n-C16:0), EC 2.3.1.41
   H+ + Malonyl-[acyl-carrier protein] + Myristoyl-ACP (n-C14:0ACP) → 3-Oxohexadecanoyl-[acyl-carrier protein] + acyl carrier protein + CO2  (cytosol)
   Genes: (BN1069_RS15205 or BN1069_RS18045) and BN1069_RS15210

81. 3-oxoacyl-[acyl-carrier-protein] reductase (n-C16:0), EC 1.1.1.100
   3-Oxohexadecanoyl-[acyl-carrier protein] + H+ + NADPH ⇌ R-3-hydroxypalmitoyl-[acyl-carrier protein] + NADP+  (cytosol)
   Genes: BN1069_RS09930 or BN1069_RS17335 or BN1069_RS14070 or BN1069_RS05105 or BN1069_RS11245 or BN1069_RS15865 or BN1069_RS12990 or BN1069_RS12850 or BN1069_RS03465 or BN1069_RS05060 or BN1069_RS05065 or BN1069_RS15875

82. enoyl-[acyl-carrier-protein] reductase (NADPH) (n-C14:0), EC 1.3.1.10
   H+ + NADPH + trans-Tetradec-2-enoyl-[acyl-carrier protein] → Myristoyl-ACP (n-C14:0ACP) + NADP+  (cytosol)
   Genes: BN1069_RS16250

83. 14mtpentdec2eACP[c][e]:nad[c]P+ oxidoreductase (A-specific), EC 1.3.1.10
   14-methyl-trans-pentadec-2-enoyl-ACP + H+ + NADPH → 14-methyl-pentadecanoyl-ACP + NADP+  (cytosol)
   Genes: BN1069_RS16250

84. 14-methyl-trans-pentadec-2-enoyl-ACPNAD+ oxidoreductase (A-specific), EC 1.3.1.9
   14-methyl-trans-pentadec-2-enoyl-ACP + H+ + NADH → 14-methyl-pentadecanoyl-ACP + NAD+  (cytosol)
   Genes: BN1069_RS15050

85. enoyl-[acyl-carrier-protein] reductase (NADH) (n-C16:0), EC 1.3.1.9
   H+ + NADH + trans-Hexadec-2-enoyl-[acyl-carrier protein] → NAD+ + Palmitoyl-ACP (n-C16:0ACP)  (cytosol)
   Genes: BN1069_RS15050

86. 3-oxoacyl-[acyl-carrier-protein] synthase (n-C18:0), EC 2.3.1.41
   H+ + Malonyl-[acyl-carrier protein] + Palmitoyl-ACP (n-C16:0ACP) → 3-Oxooctadecanoyl-[acyl-carrier protein] + acyl carrier protein + CO2  (cytosol)
   Genes: BN1069_RS15210 and (BN1069_RS18045 or BN1069_RS15205)

87. 3-oxoacyl-[acyl-carrier-protein] reductase (n-C18:0), EC 1.1.1.100
   3-Oxooctadecanoyl-[acyl-carrier protein] + H+ + NADPH ⇌ (R)-3-Hydroxyoctadecanoyl-[acyl-carrier protein] + NADP+  (cytosol)
   Genes: BN1069_RS09930 or BN1069_RS05105 or BN1069_RS14070 or BN1069_RS17335 or BN1069_RS15865 or BN1069_RS11245 or BN1069_RS05065 or BN1069_RS15875 or BN1069_RS05060 or BN1069_RS03465 or BN1069_RS12850 or BN1069_RS12990

88. enoyl-[acyl-carrier-protein] reductase (NADPH) (n-C16:0), EC 1.3.1.10
   H+ + NADPH + trans-Hexadec-2-enoyl-[acyl-carrier protein] → NADP+ + Palmitoyl-ACP (n-C16:0ACP)  (cytosol)
   Genes: BN1069_RS16250

89. enoyl-[acyl-carrier-protein] reductase (NADH) (n-C18:0), EC 1.3.1.9
   H+ + NADH + trans-octadec-2-enoyl-[acyl-carrier protein] → NAD+ + Octadecanoyl-ACP (n-C18:0ACP)  (cytosol)
   Genes: BN1069_RS15050

90. enoyl-[acyl-carrier-protein] reductase (NADPH) (n-C18:0), EC 1.3.1.10
   H+ + NADPH + trans-octadec-2-enoyl-[acyl-carrier protein] → NADP+ + Octadecanoyl-ACP (n-C18:0ACP)  (cytosol)
   Genes: BN1069_RS16250

91. enoyl-[acyl-carrier-protein] reductase (NADH) (n-C4:0), EC 1.3.1.9
   But-2-enoyl-[acyl-carrier protein] + H+ + NADH → Butyryl-ACP (n-C4:0ACP) + NAD+  (cytosol)
   Genes: BN1069_RS15050

92. 3-oxoacyl-[acyl-carrier-protein] synthase (n-C6:0), EC 2.3.1.41
   Butyryl-ACP (n-C4:0ACP) + H+ + Malonyl-[acyl-carrier protein] → 3-Oxohexanoyl-[acyl-carrier protein] + acyl carrier protein + CO2  (cytosol)
   Genes: (BN1069_RS18045 or BN1069_RS15205) and BN1069_RS15210

93. 3-oxoacyl-[acyl-carrier-protein] reductase (n-C6:0), EC 1.1.1.100
   3-Oxohexanoyl-[acyl-carrier protein] + H+ + NADPH ⇌ (R)-3-Hydroxyhexanoyl-[acyl-carrier protein] + NADP+  (cytosol)
   Genes: BN1069_RS17335 or BN1069_RS14070 or BN1069_RS05105 or BN1069_RS09930 or BN1069_RS05065 or BN1069_RS15875 or BN1069_RS03465 or BN1069_RS12850 or BN1069_RS12990 or BN1069_RS05060 or BN1069_RS11245 or BN1069_RS15865

94. enoyl-[acyl-carrier-protein] reductase (NADPH) (n-C4:0), EC 1.3.1.10
   But-2-enoyl-[acyl-carrier protein] + H+ + NADPH → Butyryl-ACP (n-C4:0ACP) + NADP+  (cytosol)
   Genes: BN1069_RS16250

95. 4mtpent2eACP[c][e]:nad[c]P+ oxidoreductase (A-specific), EC 1.3.1.10
   4-methyl-trans-pent-2-enoyl-ACP + H+ + NADPH → 4-methyl-pentanoyl-ACP + NADP+  (cytosol)
   Genes: BN1069_RS16250

96. 4-methyl-pentanoyl-ACPmalonyl-[acyl-carrier-protein] C-acyltransferase (decarboxylating), EC 2.3.1.41
   4-methyl-pentanoyl-ACP + H+ + Malonyl-[acyl-carrier protein] → 6-methyl-3-oxo-heptanoyl-ACP + acyl carrier protein + CO2  (cytosol)
   Genes: BN1069_RS15210 and (BN1069_RS18045 or BN1069_RS15205)

97. 6-methyl-3-oxo-heptanoyl-ACPNADP+ oxidoreductase, EC 1.1.1.100
   6-methyl-3-oxo-heptanoyl-ACP + H+ + NADPH ⇌ 6-methyl-3-hydroxy-heptanoyl-ACP + NADP+  (cytosol)
   Genes: BN1069_RS09930 or BN1069_RS17335 or BN1069_RS14070 or BN1069_RS05105 or BN1069_RS11245 or BN1069_RS15865 or BN1069_RS12990 or BN1069_RS12850 or BN1069_RS03465 or BN1069_RS05060 or BN1069_RS15875 or BN1069_RS05065

98. 4-methyl-trans-pent-2-enoyl-ACPNAD+ oxidoreductase (A-specific), EC 1.3.1.9
   4-methyl-trans-pent-2-enoyl-ACP + H+ + NADH → 4-methyl-pentanoyl-ACP + NAD+  (cytosol)
   Genes: BN1069_RS15050

99. enoyl-[acyl-carrier-protein] reductase (NADH) (n-C6:0), EC 1.3.1.9
   H+ + NADH + trans-Hex-2-enoyl-[acyl-carrier protein] → Hexanoyl-ACP (n-C6:0ACP) + NAD+  (cytosol)
   Genes: BN1069_RS15050

100. 3-oxoacyl-[acyl-carrier-protein] synthase (n-C8:0), EC 2.3.1.41
   H+ + Hexanoyl-ACP (n-C6:0ACP) + Malonyl-[acyl-carrier protein] → 3-Oxooctanoyl-[acyl-carrier protein] + acyl carrier protein + CO2  (cytosol)
   Genes: (BN1069_RS15205 or BN1069_RS18045) and BN1069_RS15210

101. 3-oxoacyl-[acyl-carrier-protein] reductase (n-C8:0), EC 1.1.1.100
   3-Oxooctanoyl-[acyl-carrier protein] + H+ + NADPH ⇌ (R)-3-Hydroxyoctanoyl-[acyl-carrier protein] + NADP+  (cytosol)
   Genes: BN1069_RS15865 or BN1069_RS11245 or BN1069_RS05060 or BN1069_RS12990 or BN1069_RS03465 or BN1069_RS12850 or BN1069_RS15875 or BN1069_RS05065 or BN1069_RS09930 or BN1069_RS05105 or BN1069_RS14070 or BN1069_RS17335

102. enoyl-[acyl-carrier-protein] reductase (NADPH) (n-C6:0), EC 1.3.1.10
   H+ + NADPH + trans-Hex-2-enoyl-[acyl-carrier protein] → Hexanoyl-ACP (n-C6:0ACP) + NADP+  (cytosol)
   Genes: BN1069_RS16250

103. 6mthept2eACP[c][e]:nad[c]P+ oxidoreductase (A-specific), EC 1.3.1.10
   6-methyl-trans-hept-2-enoyl-ACP + H+ + NADPH → 6-methyl-heptanoyl-ACP + NADP+  (cytosol)
   Genes: BN1069_RS16250

104. 6-methyl-heptanoyl-ACPmalonyl-[acyl-carrier-protein] C-acyltransferase (decarboxylating), EC 2.3.1.41
   6-methyl-heptanoyl-ACP + H+ + Malonyl-[acyl-carrier protein] → 8-methyl-3-oxo-nonanoyl-ACP + acyl carrier protein + CO2  (cytosol)
   Genes: BN1069_RS15210 and (BN1069_RS18045 or BN1069_RS15205)

105. 8-methyl-3-oxo-nonanoyl-ACPNADP+ oxidoreductase, EC 1.1.1.100
   8-methyl-3-oxo-nonanoyl-ACP + H+ + NADPH ⇌ 8-methyl-3-hydroxy-nonanoyl-ACP + NADP+  (cytosol)
   Genes: BN1069_RS15865 or BN1069_RS11245 or BN1069_RS05060 or BN1069_RS03465 or BN1069_RS12850 or BN1069_RS12990 or BN1069_RS15875 or BN1069_RS05065 or BN1069_RS09930 or BN1069_RS05105 or BN1069_RS14070 or BN1069_RS17335

106. 6-methyl-trans-hept-2-enoyl-ACPNAD+ oxidoreductase (A-specific), EC 1.3.1.9
   6-methyl-trans-hept-2-enoyl-ACP + H+ + NADH → 6-methyl-heptanoyl-ACP + NAD+  (cytosol)
   Genes: BN1069_RS15050

107. enoyl-[acyl-carrier-protein] reductase (NADH) (n-C8:0), EC 1.3.1.9
   H+ + NADH + trans-Oct-2-enoyl-[acyl-carrier protein] → NAD+ + Octanoyl-ACP (n-C8:0ACP)  (cytosol)
   Genes: BN1069_RS15050

108. 3-oxoacyl-[acyl-carrier-protein] synthase (n-C10:0), EC 2.3.1.41
   H+ + Malonyl-[acyl-carrier protein] + Octanoyl-ACP (n-C8:0ACP) → 3-Oxodecanoyl-[acyl-carrier protein] + acyl carrier protein + CO2  (cytosol)
   Genes: BN1069_RS15210 and (BN1069_RS15205 or BN1069_RS18045)

109. 3-oxoacyl-[acyl-carrier-protein] reductase (n-C10:0), EC 1.1.1.100
   3-Oxodecanoyl-[acyl-carrier protein] + H+ + NADPH ⇌ (R)-3-Hydroxydecanoyl-[acyl-carrier protein] + NADP+  (cytosol)
   Genes: BN1069_RS11245 or BN1069_RS15865 or BN1069_RS12990 or BN1069_RS03465 or BN1069_RS12850 or BN1069_RS05060 or BN1069_RS15875 or BN1069_RS05065 or BN1069_RS09930 or BN1069_RS17335 or BN1069_RS14070 or BN1069_RS05105

110. enoyl-[acyl-carrier-protein] reductase (NADPH) (n-C8:0), EC 1.3.1.10
   H+ + NADPH + trans-Oct-2-enoyl-[acyl-carrier protein] → NADP+ + Octanoyl-ACP (n-C8:0ACP)  (cytosol)
   Genes: BN1069_RS16250

111. 8mtnon2eACP[c][e]:nad[c]P+ oxidoreductase (A-specific), EC 1.3.1.10
   8-methyl-trans-non-2-enoyl-ACP + H+ + NADPH → 8-methyl-nonanoyl-ACP + NADP+  (cytosol)
   Genes: BN1069_RS16250

112. 8-methyl-nonanoyl-ACPmalonyl-[acyl-carrier-protein] C-acyltransferase (decarboxylating), EC 2.3.1.41
   8-methyl-nonanoyl-ACP + H+ + Malonyl-[acyl-carrier protein] → 10-methyl-3-oxo-undecanoyl-ACP + acyl carrier protein + CO2  (cytosol)
   Genes: (BN1069_RS18045 or BN1069_RS15205) and BN1069_RS15210

113. 10-methyl-3-oxo-undecanoyl-ACPNADP+ oxidoreductase, EC 1.1.1.100
   10-methyl-3-oxo-undecanoyl-ACP + H+ + NADPH ⇌ 10-methyl-3-hydroxy-undecanoyl-ACP + NADP+  (cytosol)
   Genes: BN1069_RS05060 or BN1069_RS12850 or BN1069_RS12990 or BN1069_RS03465 or BN1069_RS15875 or BN1069_RS05065 or BN1069_RS15865 or BN1069_RS11245 or BN1069_RS14070 or BN1069_RS05105 or BN1069_RS17335 or BN1069_RS09930

114. 8-methyl-trans-non-2-enoyl-ACPNAD+ oxidoreductase (A-specific), EC 1.3.1.9
   8-methyl-trans-non-2-enoyl-ACP + H+ + NADH → 8-methyl-nonanoyl-ACP + NAD+  (cytosol)
   Genes: BN1069_RS15050

115. 3-hydroxyacyl-CoA dehydratase (3-hydroxyisobutyryl-CoA), EC 4.2.1.17
   2-Methylprop-2-enoyl-CoA + H2O → (S)-3-Hydroxyisobutyryl-CoA  (cytosol)
   Genes: BN1069_RS15580 or BN1069_RS13010 or BN1069_RS11265 or BN1069_RS13440 or BN1069_RS10495 or BN1069_RS14460 or BN1069_RS19580 or BN1069_RS15445 or BN1069_RS19595 or BN1069_RS07110

116. 2-Methylprop-2-enoyl-CoA (2-Methylbut-2-enoyl-CoA), EC 4.2.1.17
   2-methylcrotonoyl-CoA(4-) + H2O ⇌ (2S,3S)-3-hydroxy-2-methylbutanoyl-CoA(4-)  (cytosol)
   Genes: (BN1069_RS07110 or BN1069_RS19595 or BN1069_RS15445 or BN1069_RS14460 or BN1069_RS19580 or BN1069_RS10495 or BN1069_RS13440 or BN1069_RS13010 or BN1069_RS11265 or BN1069_RS15580) or BN1069_RS02120

117. 3-hydroxyacyl-CoA dehydrogenase (2-Methylacetoacetyl-CoA), EC 1.1.1.35
   (2S,3S)-3-hydroxy-2-methylbutanoyl-CoA(4-) + NAD+ ⇌ 2-methylacetoacetyl-CoA(4-) + H+ + NADH  (cytosol)
   Genes: (BN1069_RS19560 or BN1069_RS10480 or BN1069_RS02120 or BN1069_RS11285) and BN1069_RS02120

118. Fatty-Acid- Coenzyme A Ligase (Tetradecanoate), EC 6.2.1.3
   ATP + CoA + tetradecanoate (n-C14:0) → AMP + Diphosphate + Tetradecanoyl-CoA (n-C14:0CoA)  (cytosol)
   Genes: BN1069_RS11300 or BN1069_RS13060 or BN1069_RS13075 or BN1069_RS19550 or BN1069_RS15450 or BN1069_RS07100 or BN1069_RS11295 or BN1069_RS03955 or BN1069_RS13430

119. C160 Fatty Acid Activation, EC 6.2.1.3
   ATP + CoA + Hexadecanoate (n-C16:0) → AMP + Palmitoyl-CoA (n-C16:0CoA) + Diphosphate  (cytosol)
   Genes: BN1069_RS03955 or BN1069_RS13430 or BN1069_RS13060 or BN1069_RS13075 or BN1069_RS11300 or BN1069_RS07100 or BN1069_RS11295 or BN1069_RS19550 or BN1069_RS15450

120. Fatty-Acid- Coenzyme A Ligase (Hexadecenoate)
   ATP + CoA + Hexadecenoate (n-C16:1) ⇌ AMP + Hexadecenoyl-CoA (n-C16:1CoA) + Diphosphate  (cytosol)
   Genes: BN1069_RS13430 or BN1069_RS03955 or BN1069_RS11300 or BN1069_RS13075 or BN1069_RS13060 or BN1069_RS15450 or BN1069_RS19550 or BN1069_RS11295 or BN1069_RS07100

121. C180 Fatty Acid Activation, EC 6.2.1.3
   ATP + CoA + octadecanoate (n-C18:0) → AMP + Diphosphate + Stearoyl-CoA (n-C18:0CoA)  (cytosol)
   Genes: BN1069_RS13430 or BN1069_RS03955 or BN1069_RS15450 or BN1069_RS19550 or BN1069_RS11295 or BN1069_RS07100 or BN1069_RS11300 or BN1069_RS13075 or BN1069_RS13060

122. C181 Fatty Acid Activation, EC 6.2.1.3
   ATP + CoA + octadecenoate (n-C18:1) → AMP + Octadecenoyl-CoA (n-C18:1CoA) + Diphosphate  (cytosol)
   Genes: BN1069_RS13060 or BN1069_RS13075 or BN1069_RS11300 or BN1069_RS07100 or BN1069_RS11295 or BN1069_RS19550 or BN1069_RS15450 or BN1069_RS03955 or BN1069_RS13430

123. fatty-acid--CoA ligase (ANTEISO15), EC 6.2.1.3
   ATP + CoA + Fatty acid (Anteiso-C15:0) ⇌ fa4coa,Anteiso-C15:0 CoA Anteisopentadecanoyl-CoA + AMP + Diphosphate  (cytosol)
   Genes: BN1069_RS13430 or BN1069_RS03955 or BN1069_RS15450 or BN1069_RS19550 or BN1069_RS11295 or BN1069_RS07100 or BN1069_RS11300 or BN1069_RS13075 or BN1069_RS13060

124. fatty-acid--CoA ligase (ANTEISO17), EC 6.2.1.3
   ATP + CoA + Fatty acid (Anteiso-C17:0) ⇌ fa12coa,Anteiso-C17:0 CoA Anteisoheptadecanoyl-CoA + AMP + Diphosphate  (cytosol)
   Genes: BN1069_RS03955 or BN1069_RS13430 or BN1069_RS11300 or BN1069_RS13060 or BN1069_RS13075 or BN1069_RS19550 or BN1069_RS15450 or BN1069_RS07100 or BN1069_RS11295

125. fatty-acid--CoA ligase (ISO14), EC 6.2.1.3
   ATP + CoA + Fatty acid (Iso-C14:0) ⇌ AMP + fa1coa,Iso-C14:0 CoA Isotetradecanoyl-CoA + Diphosphate  (cytosol)
   Genes: BN1069_RS11300 or BN1069_RS13075 or BN1069_RS13060 or BN1069_RS15450 or BN1069_RS19550 or BN1069_RS11295 or BN1069_RS07100 or BN1069_RS13430 or BN1069_RS03955

126. fatty-acid--CoA ligase (ISO15), EC 6.2.1.3
   ATP + CoA + Fatty acid (Iso-C15:0) ⇌ AMP + fa3coa,Iso-C15:0 CoA Isopentadecanoyl-CoA + Diphosphate  (cytosol)
   Genes: BN1069_RS03955 or BN1069_RS13430 or BN1069_RS13060 or BN1069_RS13075 or BN1069_RS11300 or BN1069_RS07100 or BN1069_RS11295 or BN1069_RS19550 or BN1069_RS15450

127. fatty-acid--CoA ligase (ISO16), EC 6.2.1.3
   ATP + CoA + Fatty acid (iso-C16:0) ⇌ AMP + fa6coa,Iso-C16:0 CoA Isohexadecanoyl-CoA + Diphosphate  (cytosol)
   Genes: BN1069_RS11300 or BN1069_RS13075 or BN1069_RS13060 or BN1069_RS15450 or BN1069_RS19550 or BN1069_RS11295 or BN1069_RS07100 or BN1069_RS13430 or BN1069_RS03955

128. fatty-acid--CoA ligase (ISO17), EC 6.2.1.3
   ATP + CoA + Fatty acid (Iso-C17:0) ⇌ AMP + fa11coa, Iso-C17:0 CoA Isoheptadecanoyl-CoA + Diphosphate  (cytosol)
   Genes: BN1069_RS07100 or BN1069_RS11295 or BN1069_RS19550 or BN1069_RS15450 or BN1069_RS13060 or BN1069_RS13075 or BN1069_RS11300 or BN1069_RS03955 or BN1069_RS13430

129. 3-hydroxyacyl-CoA dehydrogenase (acetoacetyl-CoA), EC 1.1.1.35
   Acetoacetyl-CoA + H+ + NADH ⇌ (S)-3-hydroxybutanoyl-CoA(4-) + NAD+  (cytosol)
   Genes: BN1069_RS02120 and (BN1069_RS10480 or BN1069_RS19560 or BN1069_RS02120 or BN1069_RS11285)

130. 3-hydroxyacyl-CoA dehydratase (3-hydroxybutanoyl-CoA), EC 4.2.1.17
   (S)-3-hydroxybutanoyl-CoA(4-) ⇌ crotonoyl-CoA(4-) + H2O  (cytosol)
   Genes: BN1069_RS07110 or BN1069_RS15445 or BN1069_RS19595 or BN1069_RS19580 or BN1069_RS14460 or BN1069_RS10495 or BN1069_RS13440 or BN1069_RS11265 or BN1069_RS13010 or BN1069_RS15580

131. 3-hydroxyacyl-CoA dehydrogenase (3-oxohexanoyl-CoA), EC 1.1.1.35
   3-Oxohexanoyl-CoA + H+ + NADH ⇌ (S)-3-Hydroxyhexanoyl-CoA + NAD+  (cytosol)
   Genes: BN1069_RS02120 and (BN1069_RS11285 or BN1069_RS02120 or BN1069_RS19560 or BN1069_RS10480)

132. 3-hydroxyacyl-CoA dehydrogenase (3-oxooctanoyl-CoA), EC 1.1.1.35
   3-Oxooctanoyl-CoA + H+ + NADH ⇌ (S)-3-Hydroxyoctanoyl-CoA + NAD+  (cytosol)
   Genes: (BN1069_RS02120 or BN1069_RS11285 or BN1069_RS19560 or BN1069_RS10480) and BN1069_RS02120

133. 3-hydroxyacyl-CoA dehydratase (3-hydroxyoctanoyl-CoA), EC 4.2.1.17
   (S)-3-Hydroxyoctanoyl-CoA ⇌ H2O + trans-Oct-2-enoyl-CoA  (cytosol)
   Genes: BN1069_RS10495 or BN1069_RS14460 or BN1069_RS19580 or BN1069_RS15445 or BN1069_RS19595 or BN1069_RS07110 or BN1069_RS15580 or BN1069_RS13010 or BN1069_RS11265 or BN1069_RS13440

134. 3-hydroxyacyl-CoA dehydrogenase (3-oxodecanoyl-CoA), EC 1.1.1.35
   3-Oxodecanoyl-CoA + H+ + NADH ⇌ (S)-3-Hydroxydecanoyl-CoA + NAD+  (cytosol)
   Genes: BN1069_RS02120 and (BN1069_RS02120 or BN1069_RS11285 or BN1069_RS10480 or BN1069_RS19560)

135. 3-hydroxyacyl-CoA dehydratase (3-hydroxydecanoyl-CoA), EC 4.2.1.17
   (S)-3-Hydroxydecanoyl-CoA ⇌ trans-Dec-2-enoyl-CoA + H2O  (cytosol)
   Genes: BN1069_RS15445 or BN1069_RS19595 or BN1069_RS07110 or BN1069_RS10495 or BN1069_RS14460 or BN1069_RS19580 or BN1069_RS13440 or BN1069_RS15580 or BN1069_RS13010 or BN1069_RS11265

136. 3-hydroxyacyl-CoA dehydrogenase (3-oxododecanoyl-CoA), EC 1.1.1.35
   3-Oxododecanoyl-CoA + H+ + NADH ⇌ (S)-3-Hydroxydodecanoyl-CoA + NAD+  (cytosol)
   Genes: (BN1069_RS10480 or BN1069_RS19560 or BN1069_RS11285 or BN1069_RS02120) and BN1069_RS02120

137. 3-hydroxyacyl-CoA dehydratase (3-hydroxydodecanoyl-CoA), EC 4.2.1.17
   (S)-3-Hydroxydodecanoyl-CoA ⇌ trans-Dodec-2-enoyl-CoA + H2O  (cytosol)
   Genes: BN1069_RS10495 or BN1069_RS14460 or BN1069_RS19580 or BN1069_RS15445 or BN1069_RS19595 or BN1069_RS07110 or BN1069_RS15580 or BN1069_RS13010 or BN1069_RS11265 or BN1069_RS13440

138. 3-hydroxyacyl-CoA dehydrogenase (3-oxotetradecanoyl-CoA), EC 1.1.1.35
   3-Oxotetradecanoyl-CoA + H+ + NADH ⇌ (S)-3-Hydroxytetradecanoyl-CoA + NAD+  (cytosol)
   Genes: (BN1069_RS19560 or BN1069_RS10480 or BN1069_RS02120 or BN1069_RS11285) and BN1069_RS02120

139. 3-hydroxyacyl-CoA dehydratase (3-hydroxytetradecanoyl-CoA), EC 4.2.1.17
   (S)-3-Hydroxytetradecanoyl-CoA ⇌ H2O + trans-Tetradec-2-enoyl-CoA  (cytosol)
   Genes: BN1069_RS15580 or BN1069_RS11265 or BN1069_RS13010 or BN1069_RS13440 or BN1069_RS10495 or BN1069_RS14460 or BN1069_RS19580 or BN1069_RS19595 or BN1069_RS15445 or BN1069_RS07110

140. 3-hydroxyacyl-CoA dehydrogenase (3-oxohexadecanoyl-CoA), EC 1.1.1.35
   3-oxopalmitoyl-CoA(4-) + H+ + NADH ⇌ (S)-3-Hydroxyhexadecanoyl-CoA + NAD+  (cytosol)
   Genes: (BN1069_RS19560 or BN1069_RS10480 or BN1069_RS02120 or BN1069_RS11285) and BN1069_RS02120

141. 3-hydroxyacyl-CoA dehydratase (3-hydroxyhexadecanoyl-CoA), EC 4.2.1.17
   (S)-3-Hydroxyhexadecanoyl-CoA ⇌ H2O + trans-Hexadec-2-enoyl-CoA  (cytosol)
   Genes: BN1069_RS13440 or BN1069_RS15580 or BN1069_RS13010 or BN1069_RS11265 or BN1069_RS19595 or BN1069_RS15445 or BN1069_RS07110 or BN1069_RS10495 or BN1069_RS19580 or BN1069_RS14460

142. 3-hydroxyadipyl-CoA dehydrogenase (NADH), EC 1.1.1.35
   (3S)-3-Hydroxyadipyl-CoA + NAD+ → H+ + NADH + 3-Oxoadipyl-CoA  (cytosol)
   Genes: BN1069_RS02120 and (BN1069_RS19560 or BN1069_RS10480 or BN1069_RS11285 or BN1069_RS02120)

143. beta-ketoacyl-ACP synthase, EC 2.3.1.41
   Acetyl-ACP + H+ + Malonyl-[acyl-carrier protein] → acyl carrier protein + Acetoacetyl-ACP + CO2  (cytosol)
   Genes: BN1069_RS15210 and (BN1069_RS15205 or BN1069_RS18045)

144. 3-oxoacyl-[acyl-carrier-protein] reductase (n-C4:0), EC 1.1.1.100
   Acetoacetyl-ACP + H+ + NADPH ⇌ (3R)-3-Hydroxyacyl-[acyl-carrier protein] + NADP+  (cytosol)
   Genes: BN1069_RS11245 or BN1069_RS15865 or BN1069_RS15875 or BN1069_RS05065 or BN1069_RS12850 or BN1069_RS03465 or BN1069_RS12990 or BN1069_RS05060 or BN1069_RS09930 or BN1069_RS17335 or BN1069_RS14070 or BN1069_RS05105